LPS O-antigen biosynthesis in Marinobacter pelagius

Class: Bacterial outer membrane biogenesis. Proteins placed by automatic annotation (unreviewed entries).

Member: dTDP-4-dehydrorhamnose reductase (EC 1.1.1.133). Genes: SAMN04487961_1404 (A0A1I4U223), SAMN04487961_2879 (A0A1I4YCT1)
  dTDP-beta-L-rhamnose + NADP(+) = dTDP-4-dehydro-beta-L-rhamnose + NADPH + H(+) [RHEA:21796]
